Kcnt1
Organism: Rattus norvegicus (translated from human by orthology)
Evidence: text mining, prediction, high-throughput screens or automatic expansion of pathway diagrams; not curated as such by hand
Identifier: Q9Z258
Protein name: Potassium channel subfamily T member 1

Text-mined or predicted regulation:
1. Transcription factors without a cited paper, each regulates transcription of Kcnt1: A0A8I5ZMQ8 [HOCOMOCO, JASPAR, PAZAR, DoRothEA confidence C]; Ascl1, Clock, Hsf1, Kdm5b, Nr2f1, Prdm14, Setdb1, Srebf2, Tp63, Twist1, Zbtb7a, Zfp263 [ReMap, DoRothEA confidence D]; E2f4, Egr1, Gata2 [PAZAR, DoRothEA confidence D]; Tfap2c [PAZAR, ReMap, DoRothEA confidence B]